L-phenylalanine degradation in Ephemerocybe angulata

Class: Amino-acid degradation. Proteins placed by automatic annotation (unreviewed entries).

Other members. Genes: D9611_001338 (A0A8H5CH71), D9611_001335 (A0A8H5CI21), D9611_001332 (A0A8H5FM54), DFP72DRAFT_116675 (A0A8H6MBG0)
